Secondary metabolism > terpenoids > methylerythritol phosphate (MEP) pathway > 4-diphosphocytidyl-2-C-methyl-D-erythritol synthase
Sorghum bicolor, MapMan bin assignment (PLAZA 5.0)

Identifier: 9.1.2.4
Parent bin: Secondary metabolism > terpenoids > methylerythritol phosphate (MEP) pathway

Genes assigned to this bin (1):
- LOC8062447 (2-C-methyl-D-erythritol 4-phosphate cytidylyltransferase, chloroplastic)
